Clusters of the STRING functional association network
Organism: Glycine max
Each line gives the genes, then the name.

LOC100813452, LCL1, I1MKC2_SOYBN, LCL4, K7L4I1_SOYBN -> Negative regulation of circadian rhythm, and WD-repeat protein SPA1/2/3/4
GMELF4B, GMELF3B, GMELF4A, GMLUXA, GMLUXC, GMLUXB -> Transcription factor LUX/BOA-like, and Protein EARLY FLOWERING 4
COL2a, COL8, FTL3, GmFT1b, GmFT3a, GF14C-2, COL16, GMAP1, GMFT3B, GMFDL19, GF14C -> Mixed, incl. Phosphatidylethanolamine binding, and 14-3-3 protein, conserved site
COL2a, FTL3, GmFT3a, GMFT3B, GF14C -> Phosphatidylethanolamine binding, and 14-3-3 protein, conserved site
A0A0R0JLF5, I1KSB4_SOYBN, K7LDT3_SOYBN, K7LXX5_SOYBN, K7MD52_SOYBN -> Mixed, incl. De-etiolated protein 1 Det1, and Positive regulation of reactive oxygen species metabolic process
LOC100820096, I1JP51_SOYBN, I1K517_SOYBN, WNK7, I1L8F7_SOYBN, I1LR23_SOYBN, I1LR27_SOYBN, I1LYM5_SOYBN, I1M3P3_SOYBN, I1M4Q3_SOYBN, K7L7W1_SOYBN, K7MGJ3_SOYBN, PHYA -> Mixed, incl. PAS-associated, C-terminal, and Phytochrome chromophore binding site
I1K517_SOYBN, I1LR23_SOYBN, I1M4Q3_SOYBN, K7L7W1_SOYBN, K7MGJ3_SOYBN, PHYA -> PAS-associated, C-terminal, and Phytochrome chromophore binding site
LOC100820096, I1JP51_SOYBN, WNK7, I1L8F7_SOYBN, I1LYM5_SOYBN -> Mixed, incl. PAS-associated, C-terminal, and Oxidative-stress-responsive kinase 1 C-terminal domain
PHYE2, I1KD23_SOYBN, PHYE1, K7KKH4_SOYBN, K7KME0_SOYBN -> Phytochrome A/B/C/D/E-like, histidine-kinase-related domain, and Transcription factor, TCP
LOC100797466, LOC100812174, A0A0R0KL34, I1M0M5_SOYBN, I1M0U5_SOYBN, GMWRKY27, K7KJY1_SOYBN, K7KPQ6_SOYBN, K7L5E9_SOYBN, K7L7E1_SOYBN, K7LQL9_SOYBN, K7LQR4_SOYBN, PRR3B, K7M9Q7_SOYBN, K7MDA5_SOYBN, K7MDH3_SOYBN, K7MMW3_SOYBN -> LNK family, and Response to chitin
LOC100812174, I1M0M5_SOYBN, I1M0U5_SOYBN, K7KJY1_SOYBN, K7KPQ6_SOYBN, K7L5E9_SOYBN, K7L7E1_SOYBN, K7LQL9_SOYBN, K7LQR4_SOYBN, K7M9Q7_SOYBN, K7MDA5_SOYBN, K7MDH3_SOYBN -> LNK family
A0A0R0FT16, I1J644_SOYBN, I1JEI6_SOYBN, I1KM02_SOYBN, I1L3R9_SOYBN, K7K835_SOYBN -> Cold-regulated protein 27/28, and Protein BIG GRAIN 1-like
A0A0R0EBW3, FULC, A0A368UIZ6, I1JK88_SOYBN, I1KIA9_SOYBN, I1LDP8_SOYBN, I1LLK2_SOYBN, I1LY76_SOYBN, I1MHH6_SOYBN, I1MPM0_SOYBN, I1MS93_SOYBN, I1MZZ5_SOYBN, K7KFH1_SOYBN, K7KZK3_SOYBN, K7L0U0_SOYBN, K7MEI3_SOYBN -> Mixed, incl. Lipase 3 N-terminal region, and Putative lipopolysaccharide-modifying enzyme.
A0A0R0EBW3, FULC, A0A368UIZ6, I1JK88_SOYBN, I1KIA9_SOYBN, I1LY76_SOYBN, I1MHH6_SOYBN, I1MS93_SOYBN, K7KZK3_SOYBN, K7L0U0_SOYBN, K7MEI3_SOYBN -> Lipase 3 N-terminal region, and Pollen receptor-like kinase 1-6/SFR4-like
A0A0R0EBW3, FULC, I1MHH6_SOYBN, I1MS93_SOYBN, K7KZK3_SOYBN, K7MEI3_SOYBN -> Pollen receptor-like kinase 1-6/SFR4-like, and Arachidonate production from DAG
A0A0R0GFL9, A0A0R0J624, WBb76L15.5, WBb98N11.4, I1MKP1_SOYBN, I1MWP1_SOYBN, I1N127_SOYBN, K7M4L7_SOYBN, K7MDM5_SOYBN, rps3, rps3-2 -> Mixed, incl. Ribosomal protein L30, bacterial-type, and Ribosomal protein L28/L40, mitochondrial
A0A0K2CT67, A0A0R0GBI9, LOC100499976, A0A0R0JPU6, C6TDZ9_SOYBN, I1K161_SOYBN, I1K717_SOYBN, I1M6X1_SOYBN, I1MT98_SOYBN, I1MX53_SOYBN, I1N897_SOYBN, K7K1E8_SOYBN, ESR1, K7KW24_SOYBN, K7L0K7_SOYBN, K7LEP5_SOYBN -> Mixed, incl. Transcription factor BIM1/2/3, and Basic helix-loop-helix leucine zipper transcription factor
A0A0R0JPU6, I1K161_SOYBN, I1M6X1_SOYBN, I1MT98_SOYBN, K7K1E8_SOYBN, ESR1, K7KW24_SOYBN -> Mixed, incl. Transcription factor BIM1/2/3, and Basic helix-loop-helix (bHLH) transcription factors ALC-like, plant
A0A0R0GFL9, WBb76L15.5, WBb98N11.4, I1MKP1_SOYBN, K7M4L7_SOYBN, K7MDM5_SOYBN -> Mixed, incl. Ribosomal protein L30, bacterial-type, and Ribosomal protein L28/L40, mitochondrial
A0A0K2CT67, LOC100499976, C6TDZ9_SOYBN, I1K717_SOYBN, I1N897_SOYBN -> Mixed, incl. 5-adenylylsulfate reductase-like 5/7, and Transcription factor PRE
A0A0R0EX21, A0A0R0FEE5, A0A0R0G360, LOC100797833, LOC100793729, A0A0R0I0M4, A0A0R0I4W0, A0A0R0I4Y1, A0A0R0J6H5, A0A0R0KIB1, A0A0R0KR19, A0A0R0KVA7, A0A0R0KZV4, A0A0R0LET7, A0A0R0LMI1, C6TDB8_SOYBN, I1JMK2_SOYBN, I1JQC4_SOYBN, I1JU93_SOYBN, I1JUL6_SOYBN, I1JUU5_SOYBN, I1K090_SOYBN, I1K169_SOYBN, I1K8Q7_SOYBN, I1K9C5_SOYBN, I1KH06_SOYBN, I1KIS1_SOYBN, I1KRZ8_SOYBN, I1L2J1_SOYBN, I1LC61_SOYBN, I1LD82_SOYBN, I1MNG8_SOYBN, I1N9S4_SOYBN, I1NAX0_SOYBN, I1NB49_SOYBN, I1NGS2_SOYBN, I1NI88_SOYBN, I1NJ88_SOYBN, K7K2Y5_SOYBN, K7KCD5_SOYBN, K7KMW0_SOYBN, K7KQA4_SOYBN, K7KRM8_SOYBN, K7KX73_SOYBN, K7KYU6_SOYBN, K7L132_SOYBN, K7L7U8_SOYBN, K7LER6_SOYBN, K7LFK6_SOYBN, K7LGA0_SOYBN, K7LJN4_SOYBN, K7LM68_SOYBN, K7LQS7_SOYBN, K7M040_SOYBN, K7M3U7_SOYBN, K7M8Z1_SOYBN, K7MLE2_SOYBN, K7MPA6_SOYBN, K7N5G5_SOYBN -> Mixed, incl. Cyclin-dependent kinase 11/PITSLRE, catalytic domain, and Defense response to Gram-negative bacterium
A0A0R0FEE5, A0A0R0G360, LOC100793729, A0A0R0I0M4, A0A0R0I4W0, A0A0R0I4Y1, A0A0R0J6H5, A0A0R0KIB1, A0A0R0KR19, A0A0R0KZV4, A0A0R0LET7, A0A0R0LMI1, I1JQC4_SOYBN, I1JU93_SOYBN, I1JUL6_SOYBN, I1JUU5_SOYBN, I1K090_SOYBN, I1K169_SOYBN, I1K8Q7_SOYBN, I1K9C5_SOYBN, I1KIS1_SOYBN, I1KRZ8_SOYBN, I1LC61_SOYBN, I1MNG8_SOYBN, I1N9S4_SOYBN, I1NAX0_SOYBN, I1NB49_SOYBN, I1NI88_SOYBN, I1NJ88_SOYBN, K7K2Y5_SOYBN, K7KMW0_SOYBN, K7KQA4_SOYBN, K7KRM8_SOYBN, K7KX73_SOYBN, K7KYU6_SOYBN, K7L7U8_SOYBN, K7LER6_SOYBN, K7LFK6_SOYBN, K7LGA0_SOYBN, K7LJN4_SOYBN, K7LM68_SOYBN, K7M040_SOYBN, K7M3U7_SOYBN, K7M8Z1_SOYBN, K7MLE2_SOYBN, K7MPA6_SOYBN, K7N5G5_SOYBN -> Mixed, incl. Cyclin-dependent kinase 11/PITSLRE, catalytic domain, and Defense response to Gram-negative bacterium
A0A0R0FEE5, LOC100793729, A0A0R0I0M4, A0A0R0I4Y1, A0A0R0J6H5, A0A0R0KIB1, A0A0R0KR19, A0A0R0KZV4, A0A0R0LET7, A0A0R0LMI1, I1JQC4_SOYBN, I1JU93_SOYBN, I1JUL6_SOYBN, I1JUU5_SOYBN, I1K090_SOYBN, I1K169_SOYBN, I1K8Q7_SOYBN, I1K9C5_SOYBN, I1KIS1_SOYBN, I1KRZ8_SOYBN, I1LC61_SOYBN, I1N9S4_SOYBN, I1NAX0_SOYBN, I1NB49_SOYBN, I1NI88_SOYBN, I1NJ88_SOYBN, K7K2Y5_SOYBN, K7KMW0_SOYBN, K7KQA4_SOYBN, K7KRM8_SOYBN, K7KX73_SOYBN, K7KYU6_SOYBN, K7L7U8_SOYBN, K7LER6_SOYBN, K7LFK6_SOYBN, K7LJN4_SOYBN, K7M040_SOYBN, K7M3U7_SOYBN, K7M8Z1_SOYBN, K7MLE2_SOYBN, K7MPA6_SOYBN, K7N5G5_SOYBN -> Mixed, incl. Cyclin-dependent kinase 11/PITSLRE, catalytic domain, and Photoreactive repair
A0A0R0FEE5, LOC100793729, A0A0R0I0M4, A0A0R0J6H5, A0A0R0KIB1, A0A0R0KR19, A0A0R0LET7, A0A0R0LMI1, I1JU93_SOYBN, I1JUL6_SOYBN, I1JUU5_SOYBN, I1K090_SOYBN, I1K169_SOYBN, I1K8Q7_SOYBN, I1K9C5_SOYBN, I1KIS1_SOYBN, I1KRZ8_SOYBN, I1LC61_SOYBN, I1N9S4_SOYBN, I1NAX0_SOYBN, I1NB49_SOYBN, I1NI88_SOYBN, I1NJ88_SOYBN, K7KMW0_SOYBN, K7KQA4_SOYBN, K7KRM8_SOYBN, K7KX73_SOYBN, K7KYU6_SOYBN, K7L7U8_SOYBN, K7LER6_SOYBN, K7LFK6_SOYBN, K7LJN4_SOYBN, K7M040_SOYBN, K7M3U7_SOYBN, K7M8Z1_SOYBN, K7MLE2_SOYBN, K7MPA6_SOYBN -> Mixed, incl. Cyclin-dependent kinase 11/PITSLRE, catalytic domain, and Photoreactive repair
A0A0R0FEE5, A0A0R0J6H5, A0A0R0KR19, A0A0R0LET7, A0A0R0LMI1, I1JUL6_SOYBN, I1K169_SOYBN, I1KIS1_SOYBN, I1N9S4_SOYBN, I1NAX0_SOYBN, I1NB49_SOYBN, K7KRM8_SOYBN, K7KYU6_SOYBN, K7L7U8_SOYBN, K7LER6_SOYBN, K7LFK6_SOYBN, K7M3U7_SOYBN, K7M8Z1_SOYBN -> Mixed, incl. Photoreactive repair, and Pregnenolone biosynthesis
A0A0R0J6H5, A0A0R0KR19, A0A0R0LET7, I1JUL6_SOYBN, I1K169_SOYBN, I1NB49_SOYBN, K7KRM8_SOYBN, K7KYU6_SOYBN, K7L7U8_SOYBN, K7LFK6_SOYBN, K7M3U7_SOYBN, K7M8Z1_SOYBN -> Mixed, incl. Photoreactive repair, and Pregnenolone biosynthesis
A0A0R0KR19, A0A0R0LET7, I1JUL6_SOYBN, I1K169_SOYBN, I1NB49_SOYBN, K7LFK6_SOYBN -> Photoreactive repair, and Pregnenolone biosynthesis
LOC100793729, A0A0R0I0M4, I1JU93_SOYBN, I1JUU5_SOYBN, I1K090_SOYBN, I1K8Q7_SOYBN, I1K9C5_SOYBN, I1KRZ8_SOYBN, K7KQA4_SOYBN, K7KX73_SOYBN, K7LJN4_SOYBN, K7MLE2_SOYBN, K7MPA6_SOYBN -> Cyclin-dependent kinase 11/PITSLRE, catalytic domain, and HCNGP-like protein
LOC100793729, A0A0R0I0M4, I1JU93_SOYBN, I1K090_SOYBN, I1K8Q7_SOYBN, I1KRZ8_SOYBN, K7LJN4_SOYBN, K7MLE2_SOYBN -> Cyclin-dependent kinase 11/PITSLRE, catalytic domain, and HCNGP-like protein
A0A0R0EX21, LOC100797833, A0A0R0KVA7, C6TDB8_SOYBN, I1JMK2_SOYBN, I1KH06_SOYBN, I1LD82_SOYBN, K7KCD5_SOYBN, K7L132_SOYBN, K7LQS7_SOYBN -> Mixed, incl. Chlororespiration, and Thylakoid soluble phosphoprotein TSP9
A0A0R0KVA7, C6TDB8_SOYBN, I1KH06_SOYBN, K7KCD5_SOYBN, K7LQS7_SOYBN -> Chlororespiration, and Thylakoid soluble phosphoprotein TSP9
A0A0R0IV90, I1M5W1_SOYBN, I1MQ95_SOYBN, K7M8S3_SOYBN, K7ML06_SOYBN -> Leucine-rich repeat, cysteine-containing subtype, and SCF-dependent proteasomal ubiquitin-dependent protein catabolic process
A0A0R0E723, A0A0R0EAX1, LOC100820188, LOC100818433, A0A0R0HZB4, A0A0R0I6S8, A0A0R0JCU0, A0A0R0JXK1, A0A0R0KVD4, LOC100778970, A0A368UGH5, LOC100790650, C6T9V8_SOYBN, AGL3L, I1J645_SOYBN, I1JEI8_SOYBN, I1JJ56_SOYBN, I1K3N4_SOYBN, I1K5Y6_SOYBN, I1KRT1_SOYBN, I1KSJ1_SOYBN, I1KVF3_SOYBN, I1KWI8_SOYBN, AGL1L, I1L5Q4_SOYBN, I1LDW9_SOYBN, I1LEB5_SOYBN, I1LHY1_SOYBN, I1LN54_SOYBN, I1LWW0_SOYBN, I1N1K6_SOYBN, I1NG49_SOYBN, I1NGN5_SOYBN, I1NGN9_SOYBN, K7K989_SOYBN, K7KI18_SOYBN, K7KQ53_SOYBN, K7KQB4_SOYBN, K7KQK5_SOYBN, K7KZN0_SOYBN, K7KZN2_SOYBN, K7KZN4_SOYBN, K7L4Q5_SOYBN, K7L5R6_SOYBN, K7L5X4_SOYBN, K7L9G5_SOYBN, K7LE08_SOYBN, K7LI35_SOYBN, GLYMA_U040700, K7LIB1_SOYBN, K7LLE5_SOYBN, K7LMR8_SOYBN, K7LXP9_SOYBN, K7M1W4_SOYBN, K7MEL1_SOYBN, K7MWJ8_SOYBN, K7N3B6_SOYBN -> Transcription factor, MADS-box
A0A0R0E723, A0A0R0EAX1, LOC100820188, LOC100818433, A0A0R0HZB4, A0A0R0I6S8, A0A0R0JCU0, A0A0R0JXK1, A0A0R0KVD4, A0A368UGH5, LOC100790650, C6T9V8_SOYBN, AGL3L, I1J645_SOYBN, I1JEI8_SOYBN, I1JJ56_SOYBN, I1K3N4_SOYBN, I1KRT1_SOYBN, I1KSJ1_SOYBN, I1KVF3_SOYBN, I1KWI8_SOYBN, AGL1L, I1L5Q4_SOYBN, I1LDW9_SOYBN, I1LEB5_SOYBN, I1LHY1_SOYBN, I1LN54_SOYBN, I1LWW0_SOYBN, I1N1K6_SOYBN, I1NG49_SOYBN, I1NGN5_SOYBN, I1NGN9_SOYBN, K7K989_SOYBN, K7KQ53_SOYBN, K7KQB4_SOYBN, K7KQK5_SOYBN, K7KZN0_SOYBN, K7KZN2_SOYBN, K7KZN4_SOYBN, K7L4Q5_SOYBN, K7L5R6_SOYBN, K7L5X4_SOYBN, K7L9G5_SOYBN, K7LI35_SOYBN, K7LIB1_SOYBN, K7LLE5_SOYBN, K7LMR8_SOYBN, K7LXP9_SOYBN, K7M1W4_SOYBN, K7MEL1_SOYBN, K7MWJ8_SOYBN, K7N3B6_SOYBN -> Transcription factor, MADS-box
A0A0R0E723, A0A0R0EAX1, LOC100820188, LOC100818433, A0A0R0HZB4, A0A0R0I6S8, A0A0R0JCU0, A0A0R0JXK1, A0A0R0KVD4, A0A368UGH5, LOC100790650, C6T9V8_SOYBN, I1J645_SOYBN, I1JEI8_SOYBN, I1JJ56_SOYBN, I1K3N4_SOYBN, I1KRT1_SOYBN, I1KSJ1_SOYBN, I1KVF3_SOYBN, I1KWI8_SOYBN, AGL1L, I1L5Q4_SOYBN, I1LEB5_SOYBN, I1LHY1_SOYBN, I1LN54_SOYBN, I1LWW0_SOYBN, I1N1K6_SOYBN, I1NGN5_SOYBN, I1NGN9_SOYBN, K7KQ53_SOYBN, K7KQB4_SOYBN, K7KQK5_SOYBN, K7KZN0_SOYBN, K7KZN2_SOYBN, K7KZN4_SOYBN, K7L4Q5_SOYBN, K7L5R6_SOYBN, K7L5X4_SOYBN, K7L9G5_SOYBN, K7LI35_SOYBN, K7LIB1_SOYBN, K7LLE5_SOYBN, K7LMR8_SOYBN, K7LXP9_SOYBN, K7MEL1_SOYBN, K7MWJ8_SOYBN, K7N3B6_SOYBN -> Transcription factor, MADS-box
A0A0R0E723, A0A0R0EAX1, A0A0R0HZB4, A0A0R0I6S8, A0A0R0JCU0, A0A0R0KVD4, C6T9V8_SOYBN, I1KRT1_SOYBN, I1KVF3_SOYBN, I1L5Q4_SOYBN, I1LHY1_SOYBN, I1NGN9_SOYBN, K7KQ53_SOYBN, K7KZN4_SOYBN, K7L4Q5_SOYBN, K7L5R6_SOYBN, K7L9G5_SOYBN, K7LI35_SOYBN, K7LIB1_SOYBN, K7LMR8_SOYBN, K7LXP9_SOYBN, K7MEL1_SOYBN, K7MWJ8_SOYBN, K7N3B6_SOYBN -> Transcription factor, MADS-box
A0A0R0HZB4, A0A0R0KVD4, C6T9V8_SOYBN, I1KRT1_SOYBN, I1KVF3_SOYBN, I1L5Q4_SOYBN, I1LHY1_SOYBN, I1NGN9_SOYBN, K7KQ53_SOYBN, K7KZN4_SOYBN, K7L4Q5_SOYBN, K7L5R6_SOYBN, K7L9G5_SOYBN, K7LI35_SOYBN, K7LIB1_SOYBN, K7LMR8_SOYBN, K7LXP9_SOYBN, K7MWJ8_SOYBN, K7N3B6_SOYBN -> MADS SRF-like, and Transcription factor, MADS-box
A0A0R0HZB4, A0A0R0KVD4, I1KRT1_SOYBN, I1KVF3_SOYBN, I1L5Q4_SOYBN, I1LHY1_SOYBN, K7KQ53_SOYBN, K7L4Q5_SOYBN, K7L9G5_SOYBN, K7LIB1_SOYBN, K7LMR8_SOYBN, K7MWJ8_SOYBN, K7N3B6_SOYBN -> Mixed, incl. MADS SRF-like, and Megasporocyte nucleus
A0A0R0HZB4, I1KRT1_SOYBN, I1KVF3_SOYBN, I1LHY1_SOYBN, K7L4Q5_SOYBN -> MADS SRF-like, and Endosperm development
A0A0R0KVD4, I1L5Q4_SOYBN, K7LIB1_SOYBN, K7MWJ8_SOYBN, K7N3B6_SOYBN -> Mixed, incl. Megasporocyte nucleus, and MADS SRF-like
